A KEGG organism pathway
Organism: Streptomyces alfalfae (Prokaryotes > Bacteria > Actinomycetota > Streptomyces)
Genes are placed on KEGG's reference pathway by orthology. The organism may not use every step.

Reaction sequence 1:
Step 1: L-Methionine => S-Adenosyl-L-methionine. Orthophosphate + Diphosphate + S-Adenosyl-L-methionine <=> ATP + L-Methionine + H2O (R00177, EC 2.5.1.6). Catalysed by S-adenosylmethionine synthetase: A7J05_29700.
Step 2: S-Adenosyl-L-methionine => S-Adenosyl-L-homocysteine. S-Adenosyl-L-methionine + DNA cytosine <=> S-Adenosyl-L-homocysteine + 5-Methylcytosine in DNA (R04858, EC 2.1.1.37). Catalysed by DNA (cytosine-5)-methyltransferase 1: A7J05_07425, A7J05_16825.
Step 3: S-Adenosyl-L-homocysteine => L-Homocysteine. S-Adenosyl-L-homocysteine + H2O <=> Adenosine + L-Homocysteine (R00192, EC 3.13.2.1). Catalysed by adenosylhomocysteinase: A7J05_21785.
Step 4: L-Serine + L-Homocysteine => L-Cystathionine. L-Serine + L-Homocysteine <=> L-Cystathionine + H2O (R01290, EC 4.2.1.22). Catalysed by cystathionine beta-synthase: A7J05_21330.

Reaction sequence 2 (genes listed for only part of it):
Step 1: L-Aspartate => 4-Phospho-L-aspartate. ATP + L-Aspartate <=> ADP + 4-Phospho-L-aspartate (R00480, EC 2.7.2.4). Catalysed by aspartate kinase: A7J05_00290, A7J05_17065, A7J05_36445.
Step 2: 4-Phospho-L-aspartate => L-Aspartate 4-semialdehyde. L-Aspartate 4-semialdehyde + Orthophosphate + NADP+ <=> 4-Phospho-L-aspartate + NADPH + H+ (R02291, EC 1.2.1.11). Catalysed by aspartate-semialdehyde dehydrogenase: A7J05_17060, A7J05_23820.
Step 3: L-Aspartate 4-semialdehyde <=> L-Homoserine. L-Homoserine + NAD+ <=> L-Aspartate 4-semialdehyde + NADH + H+ (R01773, EC 1.1.1.3). Catalysed by homoserine dehydrogenase: A7J05_12070. Alternatively: L-Homoserine + NADP+ <=> L-Aspartate 4-semialdehyde + NADPH + H+ (R01775, EC 1.1.1.3). Catalysed by homoserine dehydrogenase: A7J05_12070.
Step 4: L-Homoserine <=> O-Succinyl-L-homoserine. Reaction R01777. No gene is listed for this step.
Step 5: O-Succinyl-L-homoserine => L-Cystathionine. O-Succinyl-L-homoserine + L-Cysteine <=> L-Cystathionine + Succinate (R03260, EC 2.5.1.48). Catalysed by cystathionine gamma-synthase: A7J05_13890.
Step 6: From the product of step 3: L-Homoserine => O-Phospho-L-homoserine. ATP + L-Homoserine <=> ADP + O-Phospho-L-homoserine (R01771, EC 2.7.1.39). Catalysed by homoserine kinase: A7J05_12060.
Step 7: O-Phospho-L-homoserine => L-Cystathionine. Reaction R13363. No gene is listed for this step.
Step 8: L-Cystathionine => L-Homocysteine. L-Cystathionine + H2O <=> L-Homocysteine + Ammonia + Pyruvate (R01286, EC 4.4.1.13). Catalysed by cysteine-S-conjugate beta-lyase: A7J05_01330, A7J05_32815.
Step 9: L-Homocysteine => L-Methionine. 5-Methyltetrahydrofolate + L-Homocysteine <=> Tetrahydrofolate + L-Methionine (R00946, EC 2.1.1.13). Catalysed by 5-methyltetrahydrofolate--homocysteine methyltransferase: A7J05_28770.

Further reactions:
* 5'-Methylthioadenosine => S-Methyl-5-thio-D-ribose 1-phosphate. 5'-Methylthioadenosine + Orthophosphate <=> Adenine + S-Methyl-5-thio-D-ribose 1-phosphate (R01402, EC 2.4.2.28). Catalysed by 5'-methylthioadenosine phosphorylase: A7J05_20705; purine-nucleoside/S-methyl-5'-thioadenosine phosphorylase / adenosine deaminase: A7J05_26480.
* S-Methyl-5-thio-D-ribose 1-phosphate <=> S-Methyl-5-thio-D-ribulose 1-phosphate (R04420, EC 5.3.1.23). Catalysed by methylthioribose-1-phosphate isomerase: A7J05_21850.
* L-Cystathionine <=> L-Cysteine. L-Cystathionine + H2O <=> L-Cysteine + Ammonia + 2-Oxobutanoate (R01001, EC 4.4.1.1). Catalysed by cystathionine gamma-lyase: A7J05_18120.
* O-Acetyl-L-serine + Hydrogen sulfide => L-Cysteine. O-Acetyl-L-serine + Hydrogen sulfide <=> L-Cysteine + Acetate (R00897, EC 2.5.1.47). Catalysed by cysteine synthase: A7J05_31005.
* L-Methionine => Methanethiol. L-Methionine + H2O <=> Methanethiol + Ammonia + 2-Oxobutanoate (R00654, EC 4.4.1.11). Catalysed by methionine-gamma-lyase: A7J05_31930.
* 5'-Methylthioadenosine => 5'-S-Methyl-5'-thioinosine. 5'-Methylthioadenosine + H2O <=> 5'-S-Methyl-5'-thioinosine + Ammonia (R09660, EC 3.5.4.31). Catalysed by 5-methylthioadenosine/S-adenosylhomocysteine deaminase: A7J05_27050, A7J05_28740.
* L-Homocysteine => L-Methionine. S-Methyl-L-methionine + L-Homocysteine <=> 2 L-Methionine (R11063, EC 2.1.1.10). Catalysed by homocysteine S-methyltransferase: A7J05_30570.
* S-Inosyl-L-homocysteine => S-Adenosyl-L-homocysteine. S-Adenosyl-L-homocysteine + H2O <=> S-Inosyl-L-homocysteine + Ammonia (R00193, EC 3.5.4.28). Catalysed by 5-methylthioadenosine/S-adenosylhomocysteine deaminase: A7J05_27050, A7J05_28740.
* O-Acetyl-L-homoserine => L-Homocysteine. O-Acetyl-L-homoserine + Thiosulfate + Thioredoxin + H+ <=> L-Homocysteine + Sulfite + Thioredoxin disulfide + Acetate (R02026). Catalysed by cystathionine gamma-synthase: A7J05_13890.
* O-Acetyl-L-homoserine => L-Cystathionine. O-Acetyl-L-homoserine + L-Cysteine <=> L-Cystathionine + Acetate (R03217, EC 2.5.1.48). Catalysed by cystathionine gamma-synthase: A7J05_13890.
* O-Succinyl-L-homoserine => 2-Oxobutanoate. O-Succinyl-L-homoserine + H2O <=> 2-Oxobutanoate + Succinate + Ammonia (R00999, EC 2.5.1.48). Catalysed by cystathionine gamma-synthase: A7J05_13890.
* 2-Oxobutanoate <=> (S)-2-Aminobutanoate. (S)-2-Aminobutanoate + 2-Oxoglutarate <=> 2-Oxobutanoate + L-Glutamate (R10991, EC 2.6.1.42). Catalysed by branched-chain amino acid aminotransferase: A7J05_03120, A7J05_11205, A7J05_29365.
* (S)-2-Aminobutanoate => gamma-L-Glutamyl-L-2-aminobutyrate. ATP + L-Glutamate + (S)-2-Aminobutanoate <=> ADP + Orthophosphate + gamma-L-Glutamyl-L-2-aminobutyrate (R10993, EC 6.3.2.2). Catalysed by glutamate---cysteine ligase: A7J05_03965.
* O-Succinyl-L-homoserine => L-Homocysteine. O-Succinyl-L-homoserine + Hydrogen sulfide <=> L-Homocysteine + Succinate (R01288, EC 2.5.1.48). Catalysed by cystathionine gamma-synthase: A7J05_13890.
* L-Cysteine <=> Pyruvate. L-Cysteine + H2O <=> Hydrogen sulfide + Pyruvate + Ammonia (R00782, EC 4.4.1.1, 4.4.1.13, 4.4.1.28). Catalysed by cystathionine gamma-lyase: A7J05_18120; cysteine-S-conjugate beta-lyase: A7J05_01330, A7J05_32815; L-cysteine desulfidase: A7J05_31005.
* 3-Sulfino-L-alanine => 3-Sulfinylpyruvate. 3-Sulfino-L-alanine + 2-Oxoglutarate <=> 3-Sulfinylpyruvate + L-Glutamate (R02619, EC 2.6.1.1). Catalysed by aspartate aminotransferase: A7J05_15145.
* Mercaptopyruvate => Pyruvate. Mercaptopyruvate + Thioredoxin <=> Hydrogen sulfide + Pyruvate + Thioredoxin disulfide (R03105, EC 2.8.1.2). Catalysed by thiosulfate/3-mercaptopyruvate sulfurtransferase: A7J05_09765, A7J05_19190.
* L-Cysteine <=> Mercaptopyruvate. L-Cysteine + 2-Oxoglutarate <=> Mercaptopyruvate + Glutamate (R00896, EC 2.6.1.1). Catalysed by aspartate aminotransferase: A7J05_15145.
* L-Cysteate <=> 3-Sulfopyruvate. L-Cysteate + 2-Oxoglutarate <=> 3-Sulfopyruvate + L-Glutamate (R02433, EC 2.6.1.1). Catalysed by aspartate aminotransferase: A7J05_15145.
* L-Cystine => Thiocysteine. L-Cystine + H2O <=> Pyruvate + Ammonia + Thiocysteine (R02408, EC 4.4.1.1, 4.4.1.13). Catalysed by cystathionine gamma-lyase: A7J05_18120; cysteine-S-conjugate beta-lyase: A7J05_01330, A7J05_32815.
* L-Serine => Dehydroalanine. L-Serine <=> Dehydroalanine + H2O (R00590, EC 4.3.1.17). Catalysed by L-serine dehydratase: A7J05_11485.
* O-Phospho-L-serine <=> 3-Phosphonooxypyruvate. O-Phospho-L-serine + 2-Oxoglutarate <=> 3-Phosphonooxypyruvate + L-Glutamate (R04173, EC 2.6.1.52). Catalysed by phosphoserine aminotransferase: A7J05_19950.
* 3-Phosphonooxypyruvate <=> 3-Phospho-D-glycerate. 3-Phospho-D-glycerate + NAD+ <=> 3-Phosphonooxypyruvate + NADH + H+ (R01513, EC 1.1.1.95). Catalysed by D-3-phosphoglycerate dehydrogenase / 2-oxoglutarate reductase: A7J05_11265.
* O-Phospho-L-serine => L-Cysteine. O-Phospho-L-serine + Hydrogen sulfide <=> L-Cysteine + Orthophosphate (R07274, EC 2.5.1.47). Catalysed by cysteine synthase: A7J05_31005.
* (2R)-3-Sulfolactate <=> 3-Sulfopyruvate. (2R)-3-Sulfolactate + NAD+ <=> 3-Sulfopyruvate + NADH + H+ (R07136, EC 1.1.1.37). Catalysed by malate dehydrogenase: A7J05_14480.

This pathway is Cysteine and methionine metabolism - Streptomyces alfalfae.
KEGG pathway ssia00270
Class: Metabolism > Amino acid metabolism

Modules complete in this genome:
* Methionine degradation (M00035)
* Cysteine biosynthesis, homocysteine + serine => cysteine (M00338)
